Vesicle trafficking > post-Golgi trafficking > clathrin coated vesicle (CCV) machinery > CCV plasma membrane detachment
Allium sativum, MapMan bin assignment (PLAZA 5.0)

Identifier: 22.3.1.9
Parent bin: Vesicle trafficking > post-Golgi trafficking > clathrin coated vesicle (CCV) machinery
Child terms with annotated genes: Vesicle trafficking > post-Golgi trafficking > clathrin coated vesicle (CCV) machinery > CCV plasma membrane detachment > dynamin (DRP2) (3)

Vesicle trafficking > post-Golgi trafficking > clathrin coated vesicle (CCV) machinery > CCV plasma membrane detachment > dynamin (DRP2) (3):
- Asa0G03478
- Asa5G04813
- Asa6G05497
